Organism: Mus musculus (translated from human by orthology)

Regulation collected from pathway and interaction resources:
- Ado (2-aminoethanethiol dioxygenase) acts on [this gene product] [Cellinker; PMID 23994158]
- Dcc (Netrin receptor DCC) acts on [this gene product] [Cellinker, HPRD; PMID 11048721]
- Entpd1 (Ectonucleoside triphosphate diphosphohydrolase 1) acts on [this gene product] [CellChatDB, CellPhoneDB, Cellinker; PMID 21677139]
- Ntn1 (Netrin-1) acts on [this gene product] [CellTalkDB, EMBRACE, Fantom5, HPRD, Ramilowski2015, connectomeDB2020, iTALK; PMID 11048721]
- Signalling regulators without a cited paper, each activates [this gene product]: Myb [Wang]
- Ar (Androgen receptor) regulates transcription of [this gene product] [HTRIdb; PMID 20610535]
- Foxa2 (Hepatocyte nuclear factor 3-beta) induces transcription of [this gene product] [Pavlidis2021; PMID 25921584]
- Foxp3 (Forkhead box protein P3) regulates transcription of [this gene product] [HTRIdb; PMID 20554955]
- Hif1a (Hypoxia-inducible factor 1-alpha) induces transcription of [this gene product] [DoRothEA-A, HTRIdb, PAZAR, TFe, DoRothEA confidence A; PMID 19828020]
- Tp73 (Tumor protein p73) regulates transcription of [this gene product] [HTRIdb; PMID 21245298]

Target: Adora2b
Identifier: Q60614
Protein name: Adenosine receptor A2b